Pathway: One carbon pool by folate - Aspergillus clavatus
KEGG pathway act00670
Organism: Aspergillus clavatus (Eukaryotes > Fungi > Ascomycetes > Eurotiomycetes)
Genes are placed on KEGG's reference pathway by orthology. The organism may not use every step.
Class: Metabolism > Metabolism of cofactors and vitamins

[C1-unit interconversion, eukaryotes (module M00141, complete in this genome)]
1. Tetrahydrofolate <=> 5,10-Methylenetetrahydrofolate. 5,10-Methylenetetrahydrofolate + Glycine + H2O <=> Tetrahydrofolate + L-Serine (R00945, EC 2.1.2.1). Catalysed by glycine hydroxymethyltransferase: ACLA_037240, ACLA_079780.
2. 5,10-Methylenetetrahydrofolate <=> 5,10-Methenyltetrahydrofolate. 5,10-Methylenetetrahydrofolate + NADP+ <=> 5,10-Methenyltetrahydrofolate + NADPH (R01220, EC 1.5.1.5). Catalysed by methylenetetrahydrofolate dehydrogenase (NADP+) / methenyltetrahydrofolate cyclohydrolase / formyltetrahydrofolate synthetase: ACLA_036640. Alternatively: 5,10-Methylenetetrahydrofolate + NAD+ <=> 5,10-Methenyltetrahydrofolate + NADH (R01218, EC 1.5.1.15). Catalysed by methylenetetrahydrofolate dehydrogenase (NAD+): ACLA_058760.
3. 5,10-Methenyltetrahydrofolate <=> 10-Formyltetrahydrofolate. 5,10-Methenyltetrahydrofolate + H2O <=> 10-Formyltetrahydrofolate + H+ (R01655, EC 3.5.4.9). Catalysed by methylenetetrahydrofolate dehydrogenase (NADP+) / methenyltetrahydrofolate cyclohydrolase / formyltetrahydrofolate synthetase: ACLA_036640.
4. 10-Formyltetrahydrofolate <=> Tetrahydrofolate. Tetrahydrofolate + Formate + ATP <=> ADP + Orthophosphate + 10-Formyltetrahydrofolate (R00943, EC 6.3.4.3). Catalysed by methylenetetrahydrofolate dehydrogenase (NADP+) / methenyltetrahydrofolate cyclohydrolase / formyltetrahydrofolate synthetase: ACLA_036640.

[Methionine degradation (module M00035, complete in this genome)]
1. L-Methionine => S-Adenosyl-L-methionine. Orthophosphate + Diphosphate + S-Adenosyl-L-methionine <=> ATP + L-Methionine + H2O (R00177, EC 2.5.1.6). Catalysed by S-adenosylmethionine synthetase: ACLA_003000, ACLA_024900.
2. S-Adenosyl-L-methionine => S-Adenosyl-L-homocysteine. S-Adenosyl-L-methionine + DNA cytosine <=> S-Adenosyl-L-homocysteine + 5-Methylcytosine in DNA (R04858, EC 2.1.1.37). Catalysed by DNA (cytosine-5)-methyltransferase 1: ACLA_096870.
3. S-Adenosyl-L-homocysteine => L-Homocysteine. S-Adenosyl-L-homocysteine + H2O <=> Adenosine + L-Homocysteine (R00192, EC 3.13.2.1). Catalysed by adenosylhomocysteinase: ACLA_025400.
4. L-Serine + L-Homocysteine => L-Cystathionine. L-Serine + L-Homocysteine <=> L-Cystathionine + H2O (R01290, EC 4.2.1.22). Catalysed by cystathionine beta-synthase: ACLA_079620.

[Further reactions]
  L-Cystathionine => L-Cysteine. L-Cystathionine + H2O <=> L-Cysteine + Ammonia + 2-Oxobutanoate (R01001, EC 4.4.1.1). Catalysed by cystathionine gamma-lyase: ACLA_057690.
  Betaine aldehyde => Betaine. Betaine aldehyde + NAD+ + H2O <=> Betaine + NADH + 2 H+ (R02565, EC 1.2.1.8). Catalysed by betaine-aldehyde dehydrogenase: ACLA_057410.
  Betaine aldehyde => Betaine. Betaine aldehyde + NADP+ + H2O <=> Betaine + NADPH + 2 H+ (R02566, EC 1.2.1.8). Catalysed by betaine-aldehyde dehydrogenase: ACLA_057410.
  Tetrahydrofolate <=> 5,10-Methylenetetrahydrofolate. [Protein]-S8-aminomethyldihydrolipoyllysine + Tetrahydrofolate <=> Dihydrolipoylprotein + 5,10-Methylenetetrahydrofolate + Ammonia (R04125, EC 2.1.2.10). Catalysed by glycine cleavage system T protein (aminomethyltransferase): ACLA_024730.
  5,10-Methylenetetrahydrofolate => 5-Methyltetrahydrofolate. 5-Methyltetrahydrofolate + NADP+ <=> 5,10-Methylenetetrahydrofolate + NADPH + H+ (R01224, EC 1.5.1.53). Catalysed by methylenetetrahydrofolate reductase (NADPH): ACLA_001700, ACLA_070260.
  5,10-Methylenetetrahydrofolate <=> Dihydrofolate. dUMP + 5,10-Methylenetetrahydrofolate <=> Dihydrofolate + dTMP (R02101, EC 2.1.1.45). Catalysed by thymidylate synthase: ACLA_054130.
  Dihydrofolate <=> Tetrahydrofolate. Tetrahydrofolate + NAD+ <=> Dihydrofolate + NADH + H+ (R00936, EC 1.5.1.3). Catalysed by dihydrofolate reductase: ACLA_080730.
  Dihydrofolate <=> Tetrahydrofolate. Tetrahydrofolate + NADP+ <=> Dihydrofolate + NADPH + H+ (R00939, EC 1.5.1.3). Catalysed by dihydrofolate reductase: ACLA_080730.
  5,10-Methenyltetrahydrofolate => Folinic acid. Folinic acid <=> 5,10-Methenyltetrahydrofolate + H2O (R02300, EC 2.1.2.10). Catalysed by glycine cleavage system T protein (aminomethyltransferase): ACLA_024730.
  Folinic acid => 5,10-Methenyltetrahydrofolate. ATP + Folinic acid + H+ <=> ADP + Orthophosphate + 5,10-Methenyltetrahydrofolate (R02301, EC 6.3.3.2). Catalysed by 5-formyltetrahydrofolate cyclo-ligase: ACLA_007680.
  5,10-Methenyltetrahydrofolate => Tetrahydrofolate. 5'-Phosphoribosylglycinamide + 5,10-Methenyltetrahydrofolate + H2O <=> 5'-Phosphoribosyl-N-formylglycinamide + Tetrahydrofolate (R04326, EC 2.1.2.2). Catalysed by phosphoribosylglycinamide formyltransferase: ACLA_069830.
  10-Formyltetrahydrofolate => Tetrahydrofolate. 10-Formyltetrahydrofolate + H2O <=> Formate + Tetrahydrofolate (R00944, EC 3.5.1.10). Catalysed by formyltetrahydrofolate deformylase: ACLA_085270.
  10-Formyltetrahydrofolate <=> Tetrahydrofolate. 10-Formyltetrahydrofolate + 5'-Phosphoribosylglycinamide <=> Tetrahydrofolate + 5'-Phosphoribosyl-N-formylglycinamide (R04325, EC 2.1.2.2). Catalysed by phosphoribosylglycinamide formyltransferase: ACLA_069830.
  10-Formyltetrahydrofolate <=> Tetrahydrofolate. 10-Formyltetrahydrofolate + 1-(5'-Phosphoribosyl)-5-amino-4-imidazolecarboxamide <=> Tetrahydrofolate + 1-(5'-Phosphoribosyl)-5-formamido-4-imidazolecarboxamide (R04560, EC 2.1.2.3). Catalysed by phosphoribosylaminoimidazolecarboxamide formyltransferase / IMP cyclohydrolase: ACLA_047010.
  L-Homocysteine => L-Methionine. S-Methyl-L-methionine + L-Homocysteine <=> 2 L-Methionine (R11063, EC 2.1.1.10). Catalysed by homocysteine S-methyltransferase: ACLA_003750.
  Folate => Tetrahydrofolate. Tetrahydrofolate + 2 NAD+ <=> Folate + 2 NADH + 2 H+ (R00937, EC 1.5.1.3). Catalysed by dihydrofolate reductase: ACLA_080730.
  Folate => Tetrahydrofolate. Tetrahydrofolate + 2 NADP+ <=> Folate + 2 NADPH + 2 H+ (R00940, EC 1.5.1.3). Catalysed by dihydrofolate reductase: ACLA_080730.
  Folate <=> Dihydrofolate. Dihydrofolate + NAD+ <=> Folate + NADH + H+ (R02235, EC 1.5.1.3). Catalysed by dihydrofolate reductase: ACLA_080730.
  Folate <=> Dihydrofolate. Dihydrofolate + NADP+ <=> Folate + NADPH + H+ (R02236, EC 1.5.1.3). Catalysed by dihydrofolate reductase: ACLA_080730.

[Other genes on the map]
  ACLA_023490: glycine cleavage system H protein [K02437]
  ACLA_054680: glycine dehydrogenase [K00281; EC 1.4.4.2]
  ACLA_092730: dihydrolipoamide dehydrogenase [K00382; EC 1.8.1.4]

[Compounds on the reference map, across all species]
ATP; S-Adenosyl-L-methionine; S-Adenosyl-L-homocysteine; Glycine; L-Serine; L-Methionine; L-Cysteine; Tetrahydrofolate; Choline; 5,10-Methylenetetrahydrofolate; L-Homocysteine; Adenosine; Sarcosine; 10-Formyltetrahydrofolate; dTMP; dUMP; Dihydrofolate; 5-Methyltetrahydrofolate; 5,10-Methenyltetrahydrofolate; Folate; Betaine aldehyde; 5-Formiminotetrahydrofolate; Betaine; N,N-Dimethylglycine; L-Cystathionine; Folinic acid

[Modules complete in this genome]
  Methionine degradation (M00035)
  C1-unit interconversion, eukaryotes (M00141)
  Cysteine biosynthesis, homocysteine + serine => cysteine (M00338)
  Glycine cleavage system (M00621)

[Related pathways]
  Glycine, serine and threonine metabolism; Cysteine and methionine metabolism; Folate biosynthesis
